A KEGG organism pathway
Organism: Kazachstania africana (Eukaryotes > Fungi > Ascomycetes > Saccharomycetes)
Genes are placed on KEGG's reference pathway by orthology. The organism may not use every step.

[Genes]
- KAFR0A03640 (KAFR_0A03640): hypothetical protein [K10956]
- KAFR0A06090 (KAFR_0A06090): hypothetical protein [K10956]
- KAFR0K01710 (KAFR_0K01710): hypothetical protein [K09481]
- KAFR0A02500 (KAFR_0A02500): hypothetical protein [K07342]
- KAFR0K02440 (KAFR_0K02440): hypothetical protein [K01551; EC 7.3.2.7, 7.3.-.-]
- KAFR0E02100 (KAFR_0E02100): hypothetical protein [K28906]
- KAFR0H00610 (KAFR_0H00610): hypothetical protein [K28906]
- KAFR0A06650 (KAFR_0A06650): hypothetical protein [K28907]
- KAFR0F03280 (KAFR_0F03280): hypothetical protein [K28907]
- KAFR0G02140 (KAFR_0G02140): hypothetical protein [K28907]
- KAFR0E02720 (KAFR_0E02720): hypothetical protein [K28992]
- KAFR0H01660 (KAFR_0H01660): hypothetical protein [K28992]
- KAFR0K02090 (KAFR_0K02090): hypothetical protein [K17279]
- KAFR0D04390 (KAFR_0D04390): hypothetical protein [K13336]
- KAFR0G03250 (KAFR_0G03250): hypothetical protein [K13337]
- KAFR0E02820 (KAFR_0E02820): hypothetical protein [K13342]
- KAFR0B05700 (KAFR_0B05700): hypothetical protein [K13341]
- KAFR0B04330 (KAFR_0B04330): hypothetical protein [K28903]
- KAFR0E02170 (KAFR_0E02170): hypothetical protein [K28903]
- KAFR0E01900 (KAFR_0E01900): hypothetical protein [K28910]
- KAFR0A07840 (KAFR_0A07840): hypothetical protein [K28902]
- KAFR0B04670 (KAFR_0B04670): hypothetical protein [K13343]
- KAFR0L01580 (KAFR_0L01580): hypothetical protein [K13344]
- KAFR0C01180 (KAFR_0C01180): hypothetical protein [K28901]
- KAFR0C03720 (KAFR_0C03720): hypothetical protein [K06664; EC 2.3.2.27, 2.3.2.36]
- KAFR0H00560 (KAFR_0H00560): hypothetical protein [K13346; EC 2.3.2.27]
- KAFR0A02210 (KAFR_0A02210): hypothetical protein [K13345]
- KAFR0C01990 (KAFR_0C01990): hypothetical protein [K10689; EC 2.3.2.23]
- KAFR0C04950 (KAFR_0C04950): hypothetical protein [K28904]
- KAFR0E00340 (KAFR_0E00340): hypothetical protein [K13338; EC 3.6.4.-]
- KAFR0A08620 (KAFR_0A08620): hypothetical protein [K13339; EC 3.6.4.-]
- KAFR0D01230 (KAFR_0D01230): hypothetical protein [K22260]
- KAFR0A08680 (KAFR_0A08680): hypothetical protein [K13352]
- KAFR0G02100 (KAFR_0G02100): hypothetical protein [K28905]
- KAFR0D00190 (KAFR_0D00190): hypothetical protein [K28908]
- KAFR0B01370 (KAFR_0B01370): hypothetical protein [K17969]
- KAFR0A03380 (KAFR_0A03380): hypothetical protein [K17970]
- KAFR0F02590 (KAFR_0F02590): hypothetical protein [K17970]
- KAFR0H03650 (KAFR_0H03650): hypothetical protein [K17065; EC 3.6.5.5]
- KAFR0B04870 (KAFR_0B04870): hypothetical protein [K28994]
- KAFR0J02410 (KAFR_0J02410): hypothetical protein [K28995]
- KAFR0I00690 (KAFR_0I00690): hypothetical protein [K06030; EC 3.6.5.-]
- KAFR0F04220 (KAFR_0F04220): hypothetical protein [K17775]
- KAFR0B03600 (KAFR_0B03600): hypothetical protein [K01897; EC 6.2.1.3]
- KAFR0D01650 (KAFR_0D01650): hypothetical protein [K01897; EC 6.2.1.3]
- KAFR0G02780 (KAFR_0G02780): hypothetical protein [K01897; EC 6.2.1.3]
- KAFR0F04110 (KAFR_0F04110): hypothetical protein [K00232; EC 1.3.3.6]
- KAFR0D03550 (KAFR_0D03550): hypothetical protein [K14729; EC 4.2.1.-, 1.1.1.-]
- KAFR0H00110 (KAFR_0H00110): hypothetical protein [K07513; EC 2.3.1.16]
- KAFR0E02930 (KAFR_0E02930): hypothetical protein [K03781; EC 1.11.1.6]
- KAFR0A04910 (KAFR_0A04910): hypothetical protein [K13239; EC 5.3.3.8]
- KAFR0G02430 (KAFR_0G02430): hypothetical protein [K22587; EC 5.3.3.21]
- KAFR0A07740 (KAFR_0A07740): hypothetical protein [K13237; EC 1.3.1.124]
- KAFR0B00530 (KAFR_0B00530): hypothetical protein [K00624; EC 2.3.1.7]
- KAFR0C05330 (KAFR_0C05330): hypothetical protein [K00624; EC 2.3.1.7]
- KAFR0F02280 (KAFR_0F02280): hypothetical protein [K00624; EC 2.3.1.7]
- KAFR0G02230 (KAFR_0G02230): hypothetical protein [K22133; EC 6.2.1.8]
- KAFR0G03260 (KAFR_0G03260): hypothetical protein [K00031; EC 1.1.1.42]
- KAFR0H03160 (KAFR_0H03160): hypothetical protein [K00031; EC 1.1.1.42]
- KAFR0I02130 (KAFR_0I02130): hypothetical protein [K00031; EC 1.1.1.42]
- KAFR0E01960 (KAFR_0E01960): hypothetical protein [K01068; EC 3.1.2.2]
- KAFR0H02890 (KAFR_0H02890): hypothetical protein [K12261; EC 4.1.2.63]
- KAFR0D02300 (KAFR_0D02300): hypothetical protein [K28996; EC 3.1.1.-]
- KAFR0A04200 (KAFR_0A04200): hypothetical protein [K28998; EC 3.1.1.1]
- KAFR0B03310 (KAFR_0B03310): hypothetical protein [K28998; EC 3.1.1.1]
- KAFR0J00490 (KAFR_0J00490): hypothetical protein [K28998; EC 3.1.1.1]
- KAFR0B01850 (KAFR_0B01850): hypothetical protein [K01647; EC 2.3.3.1]
- KAFR0H03050 (KAFR_0H03050): hypothetical protein [K01647; EC 2.3.3.1]
- KAFR0I02360 (KAFR_0I02360): hypothetical protein [K01647; EC 2.3.3.1]
- KAFR0C01710 (KAFR_0C01710): hypothetical protein [K00026; EC 1.1.1.37]
- KAFR0C03960 (KAFR_0C03960): hypothetical protein [K00026; EC 1.1.1.37]
- KAFR0F02690 (KAFR_0F02690): hypothetical protein [K00026; EC 1.1.1.37]
- KAFR0B04610 (KAFR_0B04610): hypothetical protein [K01638; EC 2.3.3.9]
- KAFR0D02850 (KAFR_0D02850): hypothetical protein [K14454; EC 2.6.1.1]
- KAFR0E02730 (KAFR_0E02730): hypothetical protein [K01705; EC 4.2.1.36]
- KAFR0G00800 (KAFR_0G00800): hypothetical protein [K28999]
- KAFR0C01000 (KAFR_0C01000): hypothetical protein [K00006; EC 1.1.1.8]
- KAFR0F02240 (KAFR_0F02240): hypothetical protein [K00006; EC 1.1.1.8]
- KAFR0G03130 (KAFR_0G03130): hypothetical protein [K29000]
- KAFR0E00780 (KAFR_0E00780): hypothetical protein [K00383; EC 1.8.1.7]
- KAFR0A04880 (KAFR_0A04880): hypothetical protein [K29001; EC 1.8.5.1, 2.5.1.18]
- KAFR0H00400 (KAFR_0H00400): hypothetical protein [K29001; EC 1.8.5.1, 2.5.1.18]
- KAFR0F03650 (KAFR_0F03650): hypothetical protein [K01440; EC 3.5.1.19]
- KAFR0K00530 (KAFR_0K00530): hypothetical protein [K06944; EC 3.6.5.-]
- KAFR0A04140 (KAFR_0A04140): hypothetical protein [K12200]
- KAFR0A03790 (KAFR_0A03790): hypothetical protein [K15628; EC 7.6.2.4]
- KAFR0G03410 (KAFR_0G03410): hypothetical protein [K15628; EC 7.6.2.4]
- KAFR0A05350 (KAFR_0A05350): hypothetical protein [K13354]
- KAFR0C00620 (KAFR_0C00620): hypothetical protein [K08745; EC 6.2.1.-]
- KAFR0C02200 (KAFR_0C02200): hypothetical protein [K22138]
- KAFR0B04360 (KAFR_0B04360): hypothetical protein [K22139]
- KAFR0E02190 (KAFR_0E02190): hypothetical protein [K22139]
- KAFR0B05170 (KAFR_0B05170): hypothetical protein [K05863]
- KAFR0C00210 (KAFR_0C00210): hypothetical protein [K05863]

This pathway is Peroxisome - yeast - Kazachstania africana.
KEGG pathway kaf04149
Class: Cellular Processes > Transport and catabolism
